L-valine biosynthesis in Carboxydocella thermautotrophica

Class: Amino-acid biosynthesis. Proteins placed by automatic annotation (unreviewed entries).

Sub-pathway: L-valine from pyruvate
Step 1 of 4: acetolactate synthase (EC 2.2.1.6). Genes: CFE_0723 (A0A2R4MYK6), CFE_0721 (A0A2R4MYN1), CFE_0720 (A0A2R4MYQ6)
  2 pyruvate + H(+) = (2S)-2-acetolactate + CO2 [RHEA:25249]
Step 2 of 4: ketol-acid reductoisomerase (NADP(+)) (EC 1.1.1.86); ketol-acid reductoisomerase [NAD(P)(+)] (EC 1.1.1.383). Genes: ilvC (CFE_0722, A0A2R4MYV9)
  (2R)-2,3-dihydroxy-3-methylbutanoate + NADP(+) = (2S)-2-acetolactate + NADPH + H(+) [RHEA:22068]
  (2R,3R)-2,3-dihydroxy-3-methylpentanoate + NADP(+) = (S)-2-ethyl-2-hydroxy-3-oxobutanoate + NADPH + H(+) [RHEA:13493]
Step 3 of 4: dihydroxy-acid dehydratase (EC 4.2.1.9). Genes: ilvD (CFE_0719, A0A2R4MYJ5)
  (2R,3R)-2,3-dihydroxy-3-methylpentanoate = (S)-3-methyl-2-oxopentanoate + H2O [RHEA:27694]
  (2R)-2,3-dihydroxy-3-methylbutanoate = 3-methyl-2-oxobutanoate + H2O [RHEA:24809]
Step 4 of 4: branched-chain-amino-acid transaminase (EC 2.6.1.42). Genes: ilvE (CFE_0718, A0A2R4MYN0)
  L-isoleucine + 2-oxoglutarate = (S)-3-methyl-2-oxopentanoate + L-glutamate [RHEA:24801]
  L-valine + 2-oxoglutarate = 3-methyl-2-oxobutanoate + L-glutamate [RHEA:24813]
  L-leucine + 2-oxoglutarate = 4-methyl-2-oxopentanoate + L-glutamate [RHEA:18321]
